IMP biosynthesis via salvage pathway in Saccharomyces arboricola H-6

Class: Purine metabolism. Proteins placed by automatic annotation (unreviewed entries).

Other members. Genes: SU7_2472 (J8PYK6)
